Organism: Panicum virgatum
Source: PlantRegMap (part 9 of 11)

Genes with the motif in their promoter, continued:
Pavir.8KG151900 Pavir.8KG153000 Pavir.8KG153800 Pavir.8KG154100 Pavir.8KG155300 Pavir.8KG155400 Pavir.8KG155800 Pavir.8KG156200 Pavir.8KG156600 Pavir.8KG156800 Pavir.8KG157200 Pavir.8KG157300 Pavir.8KG157600 Pavir.8KG157900 Pavir.8KG158400 Pavir.8KG159200 Pavir.8KG159300 Pavir.8KG159400 Pavir.8KG159900 Pavir.8KG160200 Pavir.8KG160400 Pavir.8KG161200 Pavir.8KG163100 Pavir.8KG164400 Pavir.8KG167000
Pavir.8KG169000 Pavir.8KG169400 Pavir.8KG169500 Pavir.8KG169700 Pavir.8KG170000 Pavir.8KG170500 Pavir.8KG172500 Pavir.8KG172700 Pavir.8KG174400 Pavir.8KG174600 Pavir.8KG174900 Pavir.8KG177100 Pavir.8KG177800 Pavir.8KG177900 Pavir.8KG178900 Pavir.8KG179000 Pavir.8KG180400 Pavir.8KG180500 Pavir.8KG181000 Pavir.8KG181200 Pavir.8KG182300 Pavir.8KG182600 Pavir.8KG185200 Pavir.8KG186600 Pavir.8KG188400
Pavir.8KG191100 Pavir.8KG191300 Pavir.8KG192300 Pavir.8KG192600 Pavir.8KG193000 Pavir.8KG193100 Pavir.8KG193200 Pavir.8KG193600 Pavir.8KG194700 Pavir.8KG195600 Pavir.8KG197000 Pavir.8KG197800 Pavir.8KG198300 Pavir.8KG199300 Pavir.8KG200100 Pavir.8KG200500 Pavir.8KG200600 Pavir.8KG201100 Pavir.8KG203500 Pavir.8KG204200 Pavir.8KG204600 Pavir.8KG205000 Pavir.8KG205900 Pavir.8KG207700 Pavir.8KG208800
Pavir.8KG209000 Pavir.8KG210400 Pavir.8KG211000 Pavir.8KG211200 Pavir.8KG212000 Pavir.8KG212800 Pavir.8KG213200 Pavir.8KG213500 Pavir.8KG215300 Pavir.8KG215400 Pavir.8KG215500 Pavir.8KG217700 Pavir.8KG217900 Pavir.8KG218700 Pavir.8KG218800 Pavir.8KG219100 Pavir.8KG219900 Pavir.8KG220100 Pavir.8KG220200 Pavir.8KG220400 Pavir.8KG222400 Pavir.8KG222700 Pavir.8KG225200 Pavir.8KG225500 Pavir.8KG225800
Pavir.8KG226300 Pavir.8KG226700 Pavir.8KG226800 Pavir.8KG227700 Pavir.8KG229100 Pavir.8KG229600 Pavir.8KG230000 Pavir.8KG231900 Pavir.8KG232000 Pavir.8KG232600 Pavir.8KG233000 Pavir.8KG233800 Pavir.8KG233900 Pavir.8KG234400 Pavir.8KG234500 Pavir.8KG235600 Pavir.8KG236300 Pavir.8KG236800 Pavir.8KG238900 Pavir.8KG239600 Pavir.8KG241200 Pavir.8KG242900 Pavir.8KG243200 Pavir.8KG244700 Pavir.8KG244800
Pavir.8KG245500 Pavir.8KG245600 Pavir.8KG245700 Pavir.8KG246100 Pavir.8KG246500 Pavir.8KG246700 Pavir.8KG247800 Pavir.8KG248700 Pavir.8KG249200 Pavir.8KG250200 Pavir.8KG250400 Pavir.8KG250500 Pavir.8KG251300 Pavir.8KG251400 Pavir.8KG251800 Pavir.8KG254400 Pavir.8KG255000 Pavir.8KG255300 Pavir.8KG256600 Pavir.8KG256800 Pavir.8KG257700 Pavir.8KG257900 Pavir.8KG258100 Pavir.8KG258300 Pavir.8KG259900
Pavir.8KG260300 Pavir.8KG260900 Pavir.8KG263000 Pavir.8KG263200 Pavir.8KG264100 Pavir.8KG264300 Pavir.8KG268000 Pavir.8KG268600 Pavir.8KG268900 Pavir.8KG269400 Pavir.8KG269500 Pavir.8KG269700 Pavir.8KG269900 Pavir.8KG271100 Pavir.8KG271300 Pavir.8KG271400 Pavir.8KG271500 Pavir.8KG272800 Pavir.8KG274500 Pavir.8KG274600 Pavir.8KG274700 Pavir.8KG275300 Pavir.8KG275400 Pavir.8KG275900 Pavir.8KG277800
Pavir.8KG279500 Pavir.8KG280400 Pavir.8KG280500 Pavir.8KG280700 Pavir.8KG281400 Pavir.8KG281500 Pavir.8KG281700 Pavir.8KG282200 Pavir.8KG283200 Pavir.8KG283900 Pavir.8KG284400 Pavir.8KG284500 Pavir.8KG285200 Pavir.8KG285900 Pavir.8KG287700 Pavir.8KG288000 Pavir.8KG288600 Pavir.8KG289700 Pavir.8KG289800 Pavir.8KG290000 Pavir.8KG291500 Pavir.8KG292500 Pavir.8KG293300 Pavir.8KG294400 Pavir.8KG294600
Pavir.8KG295600 Pavir.8KG296500 Pavir.8KG297500 Pavir.8KG298200 Pavir.8KG298300 Pavir.8KG299400 Pavir.8KG299800 Pavir.8KG300200 Pavir.8KG300400 Pavir.8KG300600 Pavir.8KG301100 Pavir.8KG301500 Pavir.8KG301800 Pavir.8KG302000 Pavir.8KG302300 Pavir.8KG302800 Pavir.8KG304100 Pavir.8KG305300 Pavir.8KG305700 Pavir.8KG306000 Pavir.8KG306300 Pavir.8KG307200 Pavir.8KG307300 Pavir.8KG307400 Pavir.8KG307600
Pavir.8KG308200 Pavir.8KG308700 Pavir.8KG308800 Pavir.8KG308900 Pavir.8KG310200 Pavir.8KG310400 Pavir.8KG310500 Pavir.8KG311100 Pavir.8KG311600 Pavir.8KG311800 Pavir.8KG311900 Pavir.8KG312700 Pavir.8KG312800 Pavir.8KG312900 Pavir.8KG313400 Pavir.8KG313800 Pavir.8KG314000 Pavir.8KG314100 Pavir.8KG314500 Pavir.8KG314700 Pavir.8KG314900 Pavir.8KG315200 Pavir.8KG315500 Pavir.8KG317800 Pavir.8KG320100
Pavir.8KG320200 Pavir.8KG320900 Pavir.8KG321000 Pavir.8KG321800 Pavir.8KG322200 Pavir.8KG322500 Pavir.8KG323300 Pavir.8KG323600 Pavir.8KG324000 Pavir.8KG324300 Pavir.8KG324500 Pavir.8KG325700 Pavir.8KG325800 Pavir.8KG326900 Pavir.8KG327100 Pavir.8KG329900 Pavir.8KG330000 Pavir.8KG330100 Pavir.8KG330600 Pavir.8KG331100 Pavir.8KG332000 Pavir.8KG332500 Pavir.8KG332700 Pavir.8KG334400 Pavir.8KG335100
Pavir.8KG335400 Pavir.8KG336000 Pavir.8KG336100 Pavir.8KG338600 Pavir.8KG339600 Pavir.8KG340200 Pavir.8KG340900 Pavir.8KG341200 Pavir.8KG341900 Pavir.8KG342200 Pavir.8KG342400 Pavir.8KG343000 Pavir.8KG343800 Pavir.8KG345100 Pavir.8KG345600 Pavir.8KG346300 Pavir.8KG347000 Pavir.8KG347200 Pavir.8KG350600 Pavir.8KG350700 Pavir.8KG351000 Pavir.8KG351300 Pavir.8KG351400 Pavir.8KG351600 Pavir.8KG352000
Pavir.8KG352600 Pavir.8KG353000 Pavir.8KG353100 Pavir.8KG353900 Pavir.8KG354500 Pavir.8KG355400 Pavir.8KG355500 Pavir.8KG356900 Pavir.8KG357000 Pavir.8KG357200 Pavir.8KG357900 Pavir.8KG358100 Pavir.8KG359200 Pavir.8KG360200 Pavir.8KG362000 Pavir.8KG362100 Pavir.8KG362200 Pavir.8KG362600 Pavir.8KG363100 Pavir.8KG363400 Pavir.8KG364300 Pavir.8KG364500 Pavir.8KG364600 Pavir.8KG364700 Pavir.8KG364800
Pavir.8KG365000 Pavir.8KG365100 Pavir.8KG365400 Pavir.8KG365500 Pavir.8KG366100 Pavir.8KG366200 Pavir.8KG366600 Pavir.8KG366900 Pavir.8KG367100 Pavir.8KG367800 Pavir.8KG368100 Pavir.8KG369300 Pavir.8KG370300 Pavir.8KG371200 Pavir.8KG373000 Pavir.8KG373200 Pavir.8KG373300 Pavir.8KG373400 Pavir.8KG373500 Pavir.8KG375300 Pavir.8KG376500 Pavir.8KG376700 Pavir.8KG376900 Pavir.8KG377400 Pavir.8KG377500
Pavir.8KG378300 Pavir.8KG380100 Pavir.8KG381100 Pavir.8KG381200 Pavir.8KG381700 Pavir.8KG382400 Pavir.8KG383100 Pavir.8KG384600 Pavir.8KG384800 Pavir.8KG386700 Pavir.8KG386900 Pavir.8KG387600 Pavir.8KG389300 Pavir.8KG390400 Pavir.8KG390900 Pavir.8KG391000 Pavir.8KG391700 Pavir.8KG392600 Pavir.8KG392700 Pavir.8KG394600 Pavir.8KG395600 Pavir.8KG395700 Pavir.8KG395800 Pavir.8KG395900 Pavir.8KG396300
Pavir.8KG396700 Pavir.8KG399200 Pavir.8KG399700 Pavir.8KG400100 Pavir.8NG001300 Pavir.8NG001600 Pavir.8NG003000 Pavir.8NG003100 Pavir.8NG004100 Pavir.8NG006200 Pavir.8NG006300 Pavir.8NG007000 Pavir.8NG007100 Pavir.8NG007300 Pavir.8NG007500 Pavir.8NG008700 Pavir.8NG008900 Pavir.8NG009000 Pavir.8NG009600 Pavir.8NG009800 Pavir.8NG009900 Pavir.8NG010000 Pavir.8NG010200 Pavir.8NG010300 Pavir.8NG010700
Pavir.8NG011300 Pavir.8NG011500 Pavir.8NG012700 Pavir.8NG014300 Pavir.8NG015100 Pavir.8NG016400 Pavir.8NG016600 Pavir.8NG017700 Pavir.8NG017800 Pavir.8NG018800 Pavir.8NG019100 Pavir.8NG019700 Pavir.8NG020100 Pavir.8NG021200 Pavir.8NG021300 Pavir.8NG021400 Pavir.8NG021900 Pavir.8NG022000 Pavir.8NG022500 Pavir.8NG022900 Pavir.8NG023000 Pavir.8NG023300 Pavir.8NG023500 Pavir.8NG025000 Pavir.8NG025500
Pavir.8NG025700 Pavir.8NG025800 Pavir.8NG026600 Pavir.8NG027600 Pavir.8NG029400 Pavir.8NG029600 Pavir.8NG030300 Pavir.8NG030700 Pavir.8NG032200 Pavir.8NG032800 Pavir.8NG032900 Pavir.8NG033000 Pavir.8NG034100 Pavir.8NG034700 Pavir.8NG035800 Pavir.8NG036400 Pavir.8NG036900 Pavir.8NG037000 Pavir.8NG040700 Pavir.8NG041000 Pavir.8NG042100 Pavir.8NG042700 Pavir.8NG043400 Pavir.8NG043500 Pavir.8NG043800
Pavir.8NG044300 Pavir.8NG044500 Pavir.8NG044600 Pavir.8NG045700 Pavir.8NG046100 Pavir.8NG046300 Pavir.8NG046600 Pavir.8NG047500 Pavir.8NG048400 Pavir.8NG048700 Pavir.8NG049200 Pavir.8NG050300 Pavir.8NG050400 Pavir.8NG050600 Pavir.8NG052800 Pavir.8NG053100 Pavir.8NG053200 Pavir.8NG054300 Pavir.8NG054400 Pavir.8NG054800 Pavir.8NG057200 Pavir.8NG058600 Pavir.8NG059000 Pavir.8NG059200 Pavir.8NG059800
Pavir.8NG059900 Pavir.8NG060400 Pavir.8NG061100 Pavir.8NG061200 Pavir.8NG062700 Pavir.8NG063500 Pavir.8NG063900 Pavir.8NG064000 Pavir.8NG065900 Pavir.8NG066700 Pavir.8NG066900 Pavir.8NG067600 Pavir.8NG067800 Pavir.8NG068000 Pavir.8NG068200 Pavir.8NG069900 Pavir.8NG070500 Pavir.8NG070900 Pavir.8NG072000 Pavir.8NG072200 Pavir.8NG072300 Pavir.8NG072700 Pavir.8NG073300 Pavir.8NG073400 Pavir.8NG073500
Pavir.8NG073800 Pavir.8NG073900 Pavir.8NG074700 Pavir.8NG075700 Pavir.8NG075900 Pavir.8NG076200 Pavir.8NG077500 Pavir.8NG078400 Pavir.8NG080800 Pavir.8NG082200 Pavir.8NG083600 Pavir.8NG083800 Pavir.8NG084100 Pavir.8NG085300 Pavir.8NG085600 Pavir.8NG087500 Pavir.8NG089300 Pavir.8NG089700 Pavir.8NG089900 Pavir.8NG090600 Pavir.8NG091600 Pavir.8NG091800 Pavir.8NG092400 Pavir.8NG092600 Pavir.8NG092700
Pavir.8NG093000 Pavir.8NG093100 Pavir.8NG093200 Pavir.8NG096600 Pavir.8NG096700 Pavir.8NG098500 Pavir.8NG099300 Pavir.8NG099600 Pavir.8NG099700 Pavir.8NG100200 Pavir.8NG101300 Pavir.8NG103000 Pavir.8NG103600 Pavir.8NG104700 Pavir.8NG105100 Pavir.8NG105900 Pavir.8NG106600 Pavir.8NG107000 Pavir.8NG108400 Pavir.8NG109000 Pavir.8NG109100 Pavir.8NG109500 Pavir.8NG109700 Pavir.8NG109800 Pavir.8NG112000
Pavir.8NG112100 Pavir.8NG112600 Pavir.8NG112700 Pavir.8NG113300 Pavir.8NG113400 Pavir.8NG113700 Pavir.8NG114200 Pavir.8NG115600 Pavir.8NG115700 Pavir.8NG115800 Pavir.8NG116400 Pavir.8NG116800 Pavir.8NG116900 Pavir.8NG117400 Pavir.8NG118200 Pavir.8NG118300 Pavir.8NG118800 Pavir.8NG120000 Pavir.8NG120300 Pavir.8NG120700 Pavir.8NG120900 Pavir.8NG121900 Pavir.8NG124100 Pavir.8NG125000 Pavir.8NG125900
Pavir.8NG126100 Pavir.8NG126200 Pavir.8NG127000 Pavir.8NG127800 Pavir.8NG128500 Pavir.8NG128800 Pavir.8NG129000 Pavir.8NG129100 Pavir.8NG129200 Pavir.8NG129700 Pavir.8NG130400 Pavir.8NG132100 Pavir.8NG132800 Pavir.8NG132900 Pavir.8NG133000 Pavir.8NG135900 Pavir.8NG136200 Pavir.8NG137200 Pavir.8NG139600 Pavir.8NG139700 Pavir.8NG140900 Pavir.8NG141900 Pavir.8NG142100 Pavir.8NG143400 Pavir.8NG143500
Pavir.8NG143900 Pavir.8NG145200 Pavir.8NG145900 Pavir.8NG147100 Pavir.8NG149400 Pavir.8NG149700 Pavir.8NG150800 Pavir.8NG152800 Pavir.8NG153200 Pavir.8NG154900 Pavir.8NG155100 Pavir.8NG155900 Pavir.8NG157400 Pavir.8NG158800 Pavir.8NG160500 Pavir.8NG160600 Pavir.8NG161700 Pavir.8NG164500 Pavir.8NG164900 Pavir.8NG165000 Pavir.8NG165200 Pavir.8NG165700 Pavir.8NG166700 Pavir.8NG167100 Pavir.8NG167200
Pavir.8NG167400 Pavir.8NG168500 Pavir.8NG168600 Pavir.8NG169400 Pavir.8NG169900 Pavir.8NG170000 Pavir.8NG171400 Pavir.8NG172100 Pavir.8NG173100 Pavir.8NG174400 Pavir.8NG175100 Pavir.8NG175300 Pavir.8NG176500 Pavir.8NG177700 Pavir.8NG178900 Pavir.8NG179500 Pavir.8NG180500 Pavir.8NG181800 Pavir.8NG182100 Pavir.8NG182300 Pavir.8NG183000 Pavir.8NG183100 Pavir.8NG183700 Pavir.8NG184400 Pavir.8NG184900
Pavir.8NG189200 Pavir.8NG189600 Pavir.8NG190600 Pavir.8NG191200 Pavir.8NG191400 Pavir.8NG191700 Pavir.8NG192800 Pavir.8NG193700 Pavir.8NG193900 Pavir.8NG194500 Pavir.8NG196000 Pavir.8NG196500 Pavir.8NG197800 Pavir.8NG198900 Pavir.8NG199200 Pavir.8NG201100 Pavir.8NG202300 Pavir.8NG202800 Pavir.8NG203300 Pavir.8NG203900 Pavir.8NG204000 Pavir.8NG206000 Pavir.8NG207000 Pavir.8NG207100 Pavir.8NG207500
Pavir.8NG207700 Pavir.8NG207800 Pavir.8NG208300 Pavir.8NG209100 Pavir.8NG209300 Pavir.8NG209600 Pavir.8NG209800 Pavir.8NG209900 Pavir.8NG212300 Pavir.8NG212800 Pavir.8NG213400 Pavir.8NG213600 Pavir.8NG215500 Pavir.8NG215600 Pavir.8NG216400 Pavir.8NG217000 Pavir.8NG217400 Pavir.8NG220200 Pavir.8NG220400 Pavir.8NG221300 Pavir.8NG221600 Pavir.8NG222000 Pavir.8NG222100 Pavir.8NG222300 Pavir.8NG222600
Pavir.8NG222800 Pavir.8NG223300 Pavir.8NG223400 Pavir.8NG224000 Pavir.8NG224300 Pavir.8NG224900 Pavir.8NG225900 Pavir.8NG226400 Pavir.8NG228600 Pavir.8NG230300 Pavir.8NG231000 Pavir.8NG231100 Pavir.8NG232500 Pavir.8NG233000 Pavir.8NG233900 Pavir.8NG234900 Pavir.8NG236900 Pavir.8NG237200 Pavir.8NG237800 Pavir.8NG240000 Pavir.8NG240300 Pavir.8NG241200 Pavir.8NG242600 Pavir.8NG242800 Pavir.8NG243800
Pavir.8NG245300 Pavir.8NG245400 Pavir.8NG245500 Pavir.8NG245900 Pavir.8NG247400 Pavir.8NG248300 Pavir.8NG248500 Pavir.8NG249600 Pavir.8NG250100 Pavir.8NG250200 Pavir.8NG250400 Pavir.8NG250600 Pavir.8NG251700 Pavir.8NG251800 Pavir.8NG253000 Pavir.8NG253400 Pavir.8NG254200 Pavir.8NG254800 Pavir.8NG255100 Pavir.8NG256000 Pavir.8NG256700 Pavir.8NG257100 Pavir.8NG258500 Pavir.8NG259300 Pavir.8NG259900
Pavir.8NG260600 Pavir.8NG260900 Pavir.8NG264000 Pavir.8NG264100 Pavir.8NG264300 Pavir.8NG264700 Pavir.8NG265500 Pavir.8NG265600 Pavir.8NG266700 Pavir.8NG267300 Pavir.8NG268300 Pavir.8NG269500 Pavir.8NG269800 Pavir.8NG271100 Pavir.8NG271400 Pavir.8NG271600 Pavir.8NG271800 Pavir.8NG272200 Pavir.8NG272500 Pavir.8NG273500 Pavir.8NG273600 Pavir.8NG275100 Pavir.8NG275900 Pavir.8NG276100 Pavir.8NG277300
Pavir.8NG277800 Pavir.8NG278000 Pavir.8NG278200 Pavir.8NG279100 Pavir.8NG279300 Pavir.8NG279400 Pavir.8NG279700 Pavir.8NG280000 Pavir.8NG280100 Pavir.8NG280900 Pavir.8NG281800 Pavir.8NG282000 Pavir.8NG283200 Pavir.8NG283500 Pavir.8NG283900 Pavir.8NG285400 Pavir.8NG285600 Pavir.8NG285800 Pavir.8NG286900 Pavir.8NG288600 Pavir.8NG289700 Pavir.8NG293200 Pavir.8NG294500 Pavir.8NG294900 Pavir.8NG295000
Pavir.8NG295900 Pavir.8NG296800 Pavir.8NG297200 Pavir.8NG297400 Pavir.8NG297600 Pavir.8NG298000 Pavir.8NG300500 Pavir.8NG304700 Pavir.8NG304900 Pavir.8NG307300 Pavir.8NG307800 Pavir.8NG308100 Pavir.8NG308200 Pavir.8NG308700 Pavir.8NG309100 Pavir.8NG309200 Pavir.8NG309300 Pavir.8NG310000 Pavir.8NG310100 Pavir.8NG310900 Pavir.8NG311400 Pavir.8NG312100 Pavir.8NG313400 Pavir.8NG313700 Pavir.8NG313900
Pavir.8NG314500 Pavir.8NG315300 Pavir.8NG315400 Pavir.8NG315700 Pavir.8NG316500 Pavir.8NG316800 Pavir.8NG317600 Pavir.8NG318000 Pavir.8NG319200 Pavir.8NG319900 Pavir.8NG320000 Pavir.8NG320200 Pavir.8NG320700 Pavir.8NG321500 Pavir.8NG321900 Pavir.8NG323600 Pavir.8NG324500 Pavir.8NG325400 Pavir.8NG326100 Pavir.8NG326200 Pavir.8NG326700 Pavir.8NG326900 Pavir.8NG327000 Pavir.8NG327200 Pavir.8NG327400
Pavir.8NG330300 Pavir.8NG331200 Pavir.8NG331900 Pavir.8NG332500 Pavir.8NG333300 Pavir.8NG333400 Pavir.8NG333500 Pavir.8NG335600 Pavir.8NG336000 Pavir.8NG336700 Pavir.8NG337600 Pavir.8NG338000 Pavir.8NG339100 Pavir.8NG339200 Pavir.8NG339400 Pavir.8NG339600 Pavir.8NG339700 Pavir.8NG339900 Pavir.8NG340800 Pavir.8NG341400 Pavir.8NG342000 Pavir.8NG342100 Pavir.8NG342400 Pavir.8NG343300 Pavir.8NG345500
Pavir.8NG346100 Pavir.8NG346600 Pavir.8NG348800 Pavir.8NG348900 Pavir.8NG349400 Pavir.8NG351300 Pavir.8NG352400 Pavir.8NG352500 Pavir.8NG353000 Pavir.8NG353500 Pavir.8NG354100 Pavir.8NG354600 Pavir.8NG355100 Pavir.9KG000600 Pavir.9KG000800 Pavir.9KG001100 Pavir.9KG001500 Pavir.9KG002000 Pavir.9KG002400 Pavir.9KG002700 Pavir.9KG005100 Pavir.9KG005200 Pavir.9KG006200 Pavir.9KG006700 Pavir.9KG007900
Pavir.9KG008300 Pavir.9KG008500 Pavir.9KG008700 Pavir.9KG009100 Pavir.9KG009400 Pavir.9KG010200 Pavir.9KG010500 Pavir.9KG011400 Pavir.9KG011800 Pavir.9KG012000 Pavir.9KG013200 Pavir.9KG013500 Pavir.9KG013700 Pavir.9KG014700 Pavir.9KG015600 Pavir.9KG015700 Pavir.9KG016000 Pavir.9KG016200 Pavir.9KG016300 Pavir.9KG016700 Pavir.9KG017000 Pavir.9KG017300 Pavir.9KG017400 Pavir.9KG017600 Pavir.9KG017700
Pavir.9KG018400 Pavir.9KG019000 Pavir.9KG019100 Pavir.9KG019200 Pavir.9KG019600 Pavir.9KG020100 Pavir.9KG020200 Pavir.9KG020300 Pavir.9KG020600 Pavir.9KG020700 Pavir.9KG021700 Pavir.9KG022900 Pavir.9KG023700 Pavir.9KG024400 Pavir.9KG024800 Pavir.9KG025000 Pavir.9KG025200 Pavir.9KG025500 Pavir.9KG026000 Pavir.9KG026200 Pavir.9KG026500 Pavir.9KG026700 Pavir.9KG026900 Pavir.9KG027800 Pavir.9KG027900
Pavir.9KG028000 Pavir.9KG028600 Pavir.9KG028800 Pavir.9KG029600 Pavir.9KG029700 Pavir.9KG029900 Pavir.9KG030000 Pavir.9KG030300 Pavir.9KG031000 Pavir.9KG031300 Pavir.9KG032100 Pavir.9KG032500 Pavir.9KG034800 Pavir.9KG035000 Pavir.9KG036000 Pavir.9KG036400 Pavir.9KG038200 Pavir.9KG038300 Pavir.9KG038400 Pavir.9KG038600 Pavir.9KG038700 Pavir.9KG039300 Pavir.9KG039500 Pavir.9KG040400 Pavir.9KG040800
Pavir.9KG040900 Pavir.9KG041200 Pavir.9KG041300 Pavir.9KG041800 Pavir.9KG042400 Pavir.9KG042500 Pavir.9KG043000 Pavir.9KG043500 Pavir.9KG044700 Pavir.9KG047700 Pavir.9KG048700 Pavir.9KG048900 Pavir.9KG049800 Pavir.9KG050300 Pavir.9KG050800 Pavir.9KG052400 Pavir.9KG053000 Pavir.9KG053200 Pavir.9KG055600 Pavir.9KG056300 Pavir.9KG057100 Pavir.9KG057400 Pavir.9KG059000 Pavir.9KG059600 Pavir.9KG059900
Pavir.9KG061100 Pavir.9KG061200 Pavir.9KG061300 Pavir.9KG061700 Pavir.9KG062500 Pavir.9KG064600 Pavir.9KG065400 Pavir.9KG065600 Pavir.9KG065700 Pavir.9KG066300 Pavir.9KG067100 Pavir.9KG067200 Pavir.9KG068500 Pavir.9KG068900 Pavir.9KG069200 Pavir.9KG069400 Pavir.9KG070300 Pavir.9KG071400 Pavir.9KG071500 Pavir.9KG071800 Pavir.9KG072200 Pavir.9KG072800 Pavir.9KG072900 Pavir.9KG073000 Pavir.9KG073700
Pavir.9KG074200 Pavir.9KG074300 Pavir.9KG074400 Pavir.9KG075000 Pavir.9KG075100 Pavir.9KG075800 Pavir.9KG076000 Pavir.9KG076100 Pavir.9KG077500 Pavir.9KG078100 Pavir.9KG078900 Pavir.9KG079600 Pavir.9KG079700 Pavir.9KG080000 Pavir.9KG081900 Pavir.9KG082900 Pavir.9KG083000 Pavir.9KG083400 Pavir.9KG083800 Pavir.9KG084100 Pavir.9KG084400 Pavir.9KG084600 Pavir.9KG085400 Pavir.9KG086600 Pavir.9KG086700
Pavir.9KG087100 Pavir.9KG087500 Pavir.9KG087900 Pavir.9KG088300 Pavir.9KG088900 Pavir.9KG089800 Pavir.9KG091900 Pavir.9KG092400 Pavir.9KG092900 Pavir.9KG093200 Pavir.9KG093400 Pavir.9KG093500 Pavir.9KG093800 Pavir.9KG094600 Pavir.9KG095000 Pavir.9KG095100 Pavir.9KG095900 Pavir.9KG096900 Pavir.9KG097300 Pavir.9KG098300 Pavir.9KG098700 Pavir.9KG099500 Pavir.9KG099600 Pavir.9KG099700 Pavir.9KG100300
Pavir.9KG101900 Pavir.9KG103700 Pavir.9KG103800 Pavir.9KG104200 Pavir.9KG104800 Pavir.9KG105800 Pavir.9KG106700 Pavir.9KG107200 Pavir.9KG107400 Pavir.9KG107900 Pavir.9KG108200 Pavir.9KG108300 Pavir.9KG108800 Pavir.9KG108900 Pavir.9KG109400 Pavir.9KG110400 Pavir.9KG111500 Pavir.9KG111600 Pavir.9KG111700 Pavir.9KG112400 Pavir.9KG112500 Pavir.9KG113800 Pavir.9KG113900 Pavir.9KG114000 Pavir.9KG114400
Pavir.9KG114600 Pavir.9KG115500 Pavir.9KG115600 Pavir.9KG115700 Pavir.9KG115800 Pavir.9KG115900 Pavir.9KG116000 Pavir.9KG116100 Pavir.9KG116400 Pavir.9KG117800 Pavir.9KG117900 Pavir.9KG118400 Pavir.9KG119100 Pavir.9KG119200 Pavir.9KG119300 Pavir.9KG120200 Pavir.9KG120500 Pavir.9KG121300 Pavir.9KG121600 Pavir.9KG121800 Pavir.9KG122500 Pavir.9KG123000 Pavir.9KG124600 Pavir.9KG124700 Pavir.9KG125400
Pavir.9KG125900 Pavir.9KG126900 Pavir.9KG127200 Pavir.9KG127600 Pavir.9KG128700 Pavir.9KG129000 Pavir.9KG129300 Pavir.9KG129500 Pavir.9KG129900 Pavir.9KG130000 Pavir.9KG130200 Pavir.9KG130700 Pavir.9KG130800 Pavir.9KG131300 Pavir.9KG131800 Pavir.9KG132400 Pavir.9KG132900 Pavir.9KG134200 Pavir.9KG135300 Pavir.9KG135700 Pavir.9KG136300 Pavir.9KG136400 Pavir.9KG136900 Pavir.9KG137400 Pavir.9KG138300
Pavir.9KG138600 Pavir.9KG138900 Pavir.9KG139300 Pavir.9KG139500 Pavir.9KG139600 Pavir.9KG140300 Pavir.9KG140800 Pavir.9KG141000 Pavir.9KG141500 Pavir.9KG142400 Pavir.9KG142500 Pavir.9KG142700 Pavir.9KG143400 Pavir.9KG144000 Pavir.9KG145100 Pavir.9KG146500 Pavir.9KG147800 Pavir.9KG148200 Pavir.9KG148500 Pavir.9KG148900 Pavir.9KG149000 Pavir.9KG149500 Pavir.9KG149800 Pavir.9KG150300 Pavir.9KG151300
Pavir.9KG151400 Pavir.9KG151800 Pavir.9KG152400 Pavir.9KG154000 Pavir.9KG155600 Pavir.9KG155900 Pavir.9KG158000 Pavir.9KG158200 Pavir.9KG158500 Pavir.9KG158900 Pavir.9KG159000 Pavir.9KG159200 Pavir.9KG159300 Pavir.9KG160300 Pavir.9KG161500 Pavir.9KG161900 Pavir.9KG162200 Pavir.9KG163300 Pavir.9KG163700 Pavir.9KG164200 Pavir.9KG164400 Pavir.9KG165200 Pavir.9KG165500 Pavir.9KG166000 Pavir.9KG168100
Pavir.9KG168900 Pavir.9KG170100 Pavir.9KG170300 Pavir.9KG170600 Pavir.9KG171100 Pavir.9KG171300 Pavir.9KG171800 Pavir.9KG172000 Pavir.9KG172200 Pavir.9KG172900 Pavir.9KG173400 Pavir.9KG173700 Pavir.9KG174800 Pavir.9KG175000 Pavir.9KG175500 Pavir.9KG176200 Pavir.9KG176300 Pavir.9KG176400 Pavir.9KG177300 Pavir.9KG177500 Pavir.9KG178300 Pavir.9KG178600 Pavir.9KG179900 Pavir.9KG181000 Pavir.9KG181200
Pavir.9KG181300 Pavir.9KG181600 Pavir.9KG181700 Pavir.9KG182400 Pavir.9KG182700 Pavir.9KG183300 Pavir.9KG183600 Pavir.9KG183700 Pavir.9KG184200 Pavir.9KG184600 Pavir.9KG185200 Pavir.9KG185400 Pavir.9KG186800 Pavir.9KG187300 Pavir.9KG187500 Pavir.9KG187600 Pavir.9KG189300 Pavir.9KG189400 Pavir.9KG189800 Pavir.9KG190700 Pavir.9KG191800 Pavir.9KG192000 Pavir.9KG192200 Pavir.9KG192300 Pavir.9KG192900
Pavir.9KG193000 Pavir.9KG193400 Pavir.9KG193500 Pavir.9KG194000 Pavir.9KG194200 Pavir.9KG194700 Pavir.9KG195000 Pavir.9KG196300 Pavir.9KG196600 Pavir.9KG197200 Pavir.9KG197600 Pavir.9KG198000 Pavir.9KG198500 Pavir.9KG198600 Pavir.9KG198900 Pavir.9KG199400 Pavir.9KG199800 Pavir.9KG200300 Pavir.9KG200500 Pavir.9KG201400 Pavir.9KG201800 Pavir.9KG202000 Pavir.9KG202200 Pavir.9KG202700 Pavir.9KG203000
Pavir.9KG203300 Pavir.9KG203400 Pavir.9KG205100 Pavir.9KG205700 Pavir.9KG206100 Pavir.9KG206200 Pavir.9KG207100 Pavir.9KG207200 Pavir.9KG207500 Pavir.9KG208100 Pavir.9KG208300 Pavir.9KG209200 Pavir.9KG209400 Pavir.9KG209500 Pavir.9KG209900 Pavir.9KG210400 Pavir.9KG210700 Pavir.9KG211000 Pavir.9KG211100 Pavir.9KG211400 Pavir.9KG213600 Pavir.9KG214300 Pavir.9KG214700 Pavir.9KG214800 Pavir.9KG214900
Pavir.9KG215100 Pavir.9KG215200 Pavir.9KG215900 Pavir.9KG216000 Pavir.9KG216300 Pavir.9KG216900 Pavir.9KG219200 Pavir.9KG220300 Pavir.9KG220600 Pavir.9KG220800 Pavir.9KG222100 Pavir.9KG222200 Pavir.9KG222300 Pavir.9KG222500 Pavir.9KG222800 Pavir.9KG223700 Pavir.9KG225200 Pavir.9KG225900 Pavir.9KG226000 Pavir.9KG226200 Pavir.9KG226800 Pavir.9KG227000 Pavir.9KG227400 Pavir.9KG227500 Pavir.9KG227900
Pavir.9KG228700 Pavir.9KG228800 Pavir.9KG229300 Pavir.9KG229400 Pavir.9KG230400 Pavir.9KG230500 Pavir.9KG231100 Pavir.9KG232300 Pavir.9KG232400 Pavir.9KG233100 Pavir.9KG233600 Pavir.9KG234000 Pavir.9KG234100 Pavir.9KG234600 Pavir.9KG235400 Pavir.9KG236000 Pavir.9KG236500 Pavir.9KG237300 Pavir.9KG237800 Pavir.9KG239200 Pavir.9KG239800 Pavir.9KG240200 Pavir.9KG242700 Pavir.9KG243600 Pavir.9KG243900
Pavir.9KG244300 Pavir.9KG244400 Pavir.9KG244500 Pavir.9KG244600 Pavir.9KG245100 Pavir.9KG245500 Pavir.9KG245900 Pavir.9KG246600 Pavir.9KG246800 Pavir.9KG247700 Pavir.9KG248500 Pavir.9KG249600 Pavir.9KG251300 Pavir.9KG251400 Pavir.9KG252000 Pavir.9KG252500 Pavir.9KG252600 Pavir.9KG252700 Pavir.9KG253200 Pavir.9KG253500 Pavir.9KG254000 Pavir.9KG254800 Pavir.9KG258400 Pavir.9KG260000 Pavir.9KG260400
Pavir.9KG260800 Pavir.9KG262100 Pavir.9KG263000 Pavir.9KG263600 Pavir.9KG263800 Pavir.9KG264000 Pavir.9KG264500 Pavir.9KG265100 Pavir.9KG266600 Pavir.9KG266800 Pavir.9KG267000 Pavir.9KG267100 Pavir.9KG267400 Pavir.9KG267800 Pavir.9KG268000 Pavir.9KG268600 Pavir.9KG268800 Pavir.9KG269400 Pavir.9KG270600 Pavir.9KG271700 Pavir.9KG272700 Pavir.9KG272800 Pavir.9KG273700 Pavir.9KG273900 Pavir.9KG275000
Pavir.9KG275200 Pavir.9KG275500 Pavir.9KG275900 Pavir.9KG276600 Pavir.9KG276900 Pavir.9KG277000 Pavir.9KG277300 Pavir.9KG278400 Pavir.9KG279500 Pavir.9KG280100 Pavir.9KG281100 Pavir.9KG281200 Pavir.9KG281300 Pavir.9KG281400 Pavir.9KG281700 Pavir.9KG281800 Pavir.9KG282100 Pavir.9KG282400 Pavir.9KG283400 Pavir.9KG284900 Pavir.9KG286800 Pavir.9KG287100 Pavir.9KG287700 Pavir.9KG288700 Pavir.9KG288800
Pavir.9KG289500 Pavir.9KG290100 Pavir.9KG290600 Pavir.9KG291000 Pavir.9KG291100 Pavir.9KG291500 Pavir.9KG292700 Pavir.9KG292900 Pavir.9KG293300 Pavir.9KG293600 Pavir.9KG293900 Pavir.9KG294300 Pavir.9KG295000 Pavir.9KG297200 Pavir.9KG298400 Pavir.9KG299000 Pavir.9KG299100 Pavir.9KG299900 Pavir.9KG300300 Pavir.9KG300700 Pavir.9KG300800 Pavir.9KG302000 Pavir.9KG302100 Pavir.9KG302200 Pavir.9KG302500
Pavir.9KG302800 Pavir.9KG302900 Pavir.9KG303100 Pavir.9KG303700 Pavir.9KG305800 Pavir.9KG306100 Pavir.9KG307200 Pavir.9KG307600 Pavir.9KG307700 Pavir.9KG308000 Pavir.9KG308200 Pavir.9KG308400 Pavir.9KG308500 Pavir.9KG308600 Pavir.9KG310300 Pavir.9KG310500 Pavir.9KG311300 Pavir.9KG311400 Pavir.9KG312000 Pavir.9KG312900 Pavir.9KG313600 Pavir.9KG314000 Pavir.9KG314200 Pavir.9KG314800 Pavir.9KG314900
Pavir.9KG315000 Pavir.9KG315300 Pavir.9KG316100 Pavir.9KG316200 Pavir.9KG317200 Pavir.9KG317300 Pavir.9KG317900 Pavir.9KG318000 Pavir.9KG318100 Pavir.9KG319600 Pavir.9KG320500 Pavir.9KG320700 Pavir.9KG322400 Pavir.9KG322800 Pavir.9KG323300 Pavir.9KG323500 Pavir.9KG324000 Pavir.9KG327300 Pavir.9KG327800 Pavir.9KG330200 Pavir.9KG333000 Pavir.9KG333700 Pavir.9KG333800 Pavir.9KG335200 Pavir.9KG336300
Pavir.9KG337000 Pavir.9KG337300 Pavir.9KG337700 Pavir.9KG338800 Pavir.9KG339200 Pavir.9KG340000 Pavir.9KG341000 Pavir.9KG341300 Pavir.9KG341500 Pavir.9KG341700 Pavir.9KG341900 Pavir.9KG342700 Pavir.9KG343000 Pavir.9KG344900 Pavir.9KG345000 Pavir.9KG345500 Pavir.9KG346000 Pavir.9KG347900 Pavir.9KG348000 Pavir.9KG348200 Pavir.9KG348800 Pavir.9KG348900 Pavir.9KG349100 Pavir.9KG349600 Pavir.9KG349700
Pavir.9KG350000 Pavir.9KG350700 Pavir.9KG351600 Pavir.9KG352500 Pavir.9KG352700 Pavir.9KG352900 Pavir.9KG353100 Pavir.9KG353300 Pavir.9KG353400 Pavir.9KG353700 Pavir.9KG353900 Pavir.9KG356000 Pavir.9KG356300 Pavir.9KG356700 Pavir.9KG357900 Pavir.9KG358900 Pavir.9KG359200 Pavir.9KG359300 Pavir.9KG359500 Pavir.9KG359600 Pavir.9KG359900 Pavir.9KG360400 Pavir.9KG361200 Pavir.9KG361300 Pavir.9KG362100

Regulon: Pavir.2NG467400 targets
